Organism: Craterilacuibacter sinensis. Proteins placed by automatic annotation (unreviewed entries).

Other members. Genes: lspA (GQF02_14395, A0A845BU75)

Pathway: lipoprotein biosynthesis (signal peptide cleavage) (protein modification) in Craterilacuibacter sinensis.
